Siroheme biosynthesis in Clostridium tetani E88

Class: Porphyrin-containing compound metabolism. Proteins placed by automatic annotation (unreviewed entries).

Other members. Genes: CTC_00726 (Q897K8)
